Proteasomal Pup-dependent pathway in Streptomyces piniterrae

Class: Protein degradation. Proteins placed by automatic annotation (unreviewed entries).

Other members. Genes: prcA (FCH28_32750, A0A4U0MRT2), pafA (FCH28_32765, A0A4U0MSE8), prcB (FCH28_32745, A0A4U0MSJ1), pup (FCH28_32735, A0A4U0MST7)
